Warfarin 2 (PW122350)

Organism: Homo sapiens
Category: Drug Action

Summary:
Warfarin is an anticoagulant that inhibits the liver enzyme vitamin K reductase. This leads to the depletion of the reduced form of vitamin K (vitamin KH2). As vitamin K is a cofactor for the gamma-carboxylation and subsequent activation of the vitamin K-dependent coagulation factors (II, VII, IX, and X), this ultimately results in reduced cleavage of fibrinogen into fibrin and decreased coagulability of the blood.

Proteins:
Vitamin K epoxide reductase complex subunit 1 (VKORC1, Q9BQB6); Vitamin K-dependent gamma-carboxylase (GGCX, P38435); Coagulation factor IX (F9, P00740); Coagulation factor VIII (F8, P00451); Coagulation factor X (F10, P00742); Coagulation factor V (F5, P12259); Fibrinogen alpha chain (FGA, P02671); Fibrinogen beta chain (FGB, P02675); Fibrinogen gamma chain (FGG, P02679); Coagulation factor XIII A chain (F13A1, P00488); Coagulation factor XIII B chain (F13B, P05160)

Compounds and other labels in the diagram:
Calcium; Cortexolone; Inhibition; Precursors of Prothrombin and coagulation factors VII, IX, ad X; Prothrombin and coagulation factors VII, IX and X; Reduced Vitamin K (phylloquinone); Vitamin K1 2,3-epoxide; Warfarin

Reactions among these elements:
1. Precursors of Prothrombin and coagulation factors VII, IX, ad X => Prothrombin and coagulation factors VII, IX and X; enzyme: Vitamin K-dependent gamma-carboxylase (GGCX)
2. Vitamin K1 2,3-epoxide => Reduced Vitamin K (phylloquinone); enzyme: Vitamin K epoxide reductase complex subunit 1 (VKORC1), Vitamin K-dependent gamma-carboxylase (GGCX)